EMBL GEMs Olleya marilimosa CAM030: Methionine Metabolism
Organism: Olleya marilimosa CAM030
19 reactions and 13 genes.
The model file names no subsystems; reactions are grouped by the subsystem or pathway that their identifiers have in BiGG, VMH, KEGG or MetaCyc, so a group may be only a fragment of its pathway.

1. Adenosylhomocysteinase (AHCi), EC 3.3.1.1
   S-Adenosyl-L-homocysteine + H2O <-> Adenosine + L-Homocysteine  (cytosol)
   Genes: ahcY

2. Cystathionine beta synthase (CYSTS), EC 4.2.1.22
   L-Homocysteine + L-Serine -> L-Cystathionine + H2O  (cytosol)
   Genes: capA or M890_RS0111260

3. Cystathionine g lyase (CYSTGL), EC 4.4.1.1
   L-Cystathionine + H2O -> 2-Oxobutanoate + L-Cysteine + Ammonium  (cytosol)
   Genes: M890_RS0113190

4. Metb1 (METB1), EC 2.5.1.48
   L-Cysteine + O Acetyl L homoserine -> Acetate + L-Cystathionine + H+  (cytosol)
   Genes: M890_RS0113190

5. Cystathionine b-lyase (CYSTL), EC 4.4.1.8
   L-Cystathionine + H2O -> L-Homocysteine + Ammonium + Pyruvate  (cytosol)
   Genes: M890_RS0107525 or M890_RS0115090

6. Methionine synthase (METS), EC 2.1.1.13
   5-Methyltetrahydrofolate + L-Homocysteine -> H+ + L-Methionine + 5,6,7,8-Tetrahydrofolate  (cytosol)
   Genes: metH

7. Methionine adenosyltransferase (METAT), EC 2.5.1.6
   ATP + H2O + L-Methionine -> S-Adenosyl-L-methionine + Phosphate + Diphosphate  (cytosol)
   Genes: metK

8. Methionine g lyase (METGL), EC 4.4.1.11
   H2O + L-Methionine -> 2-Oxobutanoate + Ammonium + Methanethiol  (cytosol)
   Genes: M890_RS0107525

9. Methionine oxidation (spontaneous) (METOX1s)
   Hydrogen peroxide + L-Methionine -> H2O + L-Methionine Sulfoxide  (cytosol)
   Genes: none (spontaneous)

10. L-methionine-S-oxide reductase (METSOXR1), EC 1.8.4.14
   L-Methionine Sulfoxide + Reduced thioredoxin -> H2O + L-Methionine + Oxidized thioredoxin  (cytosol)
   Genes: msrA or msrA or (msrA and WP_028283264.1) or (msrA and M890_RS0109820)

11. Methionine oxidation 2 (spontaneous) (METOX2s)
   Hydrogen peroxide + L-Methionine -> H2O + L-methionine-R-sulfoxide  (cytosol)
   Genes: none (spontaneous)

12. L-methionine-R-sulfoxide reductase (METSOXR2), EC 1.8.4.14
   L-methionine-R-sulfoxide + Reduced thioredoxin -> H2O + L-Methionine + Oxidized thioredoxin  (cytosol)
   Genes: msrB or (msrB and WP_028283264.1) or (msrB and M890_RS0109820) or (msrB and WP_028283264.1)

13. METS (METS_1), EC 2.1.1.13
   5-Methyltetrahydrofolate + L-Homocysteine -> L-Methionine + 5,6,7,8-Tetrahydrofolate  (cytosol)
   Genes: metH

14. O-succinylhomoserine lyase (L-cysteine) (SHSL1), EC 2.5.1.48
   L-Cysteine + O-Succinyl-L-homoserine -> L-Cystathionine + H+ + Succinate  (cytosol)
   Genes: M890_RS0113190 or M890_RS0115090

15. Homoserine O trans acetylase (HSERTA), EC 2.3.1.31
   Acetyl-CoA + L-Homoserine <-> CoA + O Acetyl L homoserine  (cytosol)
   Genes: M890_RS0115090 or M890_RS16305

16. O acetylhomoserine  thiol  lyase (AHSERL2), EC 2.5.1.49
   Hydrogen sulfide + O Acetyl L homoserine -> Acetate + H+ + L-Homocysteine  (cytosol)
   Genes: M890_RS0113190 or M890_RS0115090

17. Homoserine O-succinyltransferase (HSST), EC 2.3.1.46
   L-Homoserine + Succinyl-CoA -> CoA + O-Succinyl-L-homoserine  (cytosol)

18. O-succinylhomoserine lyase (H2S) (SHSL2r), EC 2.5.1.48
   Hydrogen sulfide + O-Succinyl-L-homoserine -> H+ + L-Homocysteine + Succinate  (cytosol)
   Genes: M890_RS0113190 or M890_RS0115090

19. O succinylhomoserine lyase  elimination   reversible (SHSL4r), EC 4.2.99.9
   H2O + O-Succinyl-L-homoserine -> 2-Oxobutanoate + H+ + Ammonium + Succinate  (cytosol)
   Genes: M890_RS0113190